Organism: Sedimentitalea nanhaiensis. Proteins placed by automatic annotation (unreviewed entries).

Sub-pathway: S-adenosyl-L-methionine from L-methionine
Step 1 of 1: methionine adenosyltransferase (EC 2.5.1.6). Genes: metK (SAMN05216236_101157, A0A1I6X9K9)
  L-methionine + ATP + H2O = S-adenosyl-L-methionine + phosphate + diphosphate [RHEA:21080]

Pathway: S-adenosyl-L-methionine biosynthesis (amino-acid biosynthesis) in Sedimentitalea nanhaiensis.
